# Phytohormone action > signalling peptides > CRP (cysteine-rich-peptide) category > STIG1-peptide activity > STIG1/GRI-precursor polypeptide

Organism: Vanilla planifolia
Source: MapMan bin assignment (PLAZA 5.0)

Genes assigned to this bin (7):
- HPP92_005296
- HPP92_008157
- HPP92_008206
- HPP92_008836
- HPP92_008837
- HPP92_019369
- HPP92_020058

Identifier: 11.10.2.2.1
Parent bin: Phytohormone action > signalling peptides > CRP (cysteine-rich-peptide) category > STIG1-peptide activity
